MapMan bin: External stimuli response > toxic compounds > heavy metal > metallothionein
Species: Manihot esculenta
Database: MapMan bin assignment (MapMan store resource 540)
Identifier: 26.7.1.1
Parent bin: External stimuli response > toxic compounds > heavy metal

Genes assigned to this bin (11):
LOC110620236, LOC110606731, manes.08g079100, manes.07g090700, manes.08g079200, LOC122721181, LOC110625316, LOC110610524, LOC110625436, LOC122721935, LOC110625223
